Organism: Acidihalobacter ferrooxydans. Proteins placed by automatic annotation (unreviewed entries).

Sub-pathway: CO(2) and NH(3) from urea (urease route)
Step 1 of 1: urease (EC 3.5.1.5). Genes: ureB (BW247_00560, A0A1P8UD26), ureC (BW247_00565, A0A1P8UD35), ureA (BW247_00550, A0A1P8UDC4)
  urea + 2 H2O + H(+) = hydrogencarbonate + 2 NH4(+) [RHEA:20557]

Pathway: urea degradation (nitrogen metabolism) in Acidihalobacter ferrooxydans.
